One subsystem of AGORA2 Anaerostipes hadrus ERR1022423, a genome-scale metabolic model of Anaerostipes hadrus ERR1022423, version 2.01: 3 reactions and 5 genes.

1. AMP,sulfite:(FAD) oxidoreductase, EC 1.8.99.2
   AMP + FAD + 2 H+ + Sulfite <-> 5-adenylyl sulfate(2-) + FADH2  (cytosol)
   Genes: ERR1022423.contigs.RAST.CDS.2824 and ERR1022423.contigs.RAST.CDS.2825

2. Sulfate adenyltransferase, EC 2.7.7.4
   ATP + GTP + H2O + sulfate -> 5-adenylyl sulfate(2-) + GDP + phosphate + Diphosphate  (cytosol)
   Genes: ERR1022423.contigs.RAST.CDS.2826 and ERR1022423.contigs.RAST.CDS.2827

3. Thioredoxin reductase (EC 1.8.1.9)
   H+ + NADPH + Oxidized thioredoxin <-> NADP+ + Reduced thioredoxin  (cytosol)
   Genes: ERR1022423.contigs.RAST.CDS.2926

Genes: ERR1022423.contigs.RAST.CDS.2824, ERR1022423.contigs.RAST.CDS.2825, ERR1022423.contigs.RAST.CDS.2826, ERR1022423.contigs.RAST.CDS.2827, ERR1022423.contigs.RAST.CDS.2926

Subsystem: Sulfur metabolism